Heparan sulfate biosynthesis in Dictyocaulus viviparus

Class: Glycan metabolism. Proteins placed by automatic annotation (unreviewed entries).

Member: protein xylosyltransferase (EC 2.4.2.26). Genes: DICVIV_02270 (A0A0D8Y3S7)
  L-seryl-[protein] + UDP-alpha-D-xylose = 3-O-(beta-D-xylosyl)-L-seryl-[protein] + UDP + H(+) [RHEA:50192]
Other members. Genes: DICVIV_02095 (A0A0D8Y6H4)
